Organism: Zostera marina
Source: MapMan bin assignment (PLAZA 5.0)

Genes assigned to this bin (1):
- Zosma01g11250

MapMan bin: RNA biosynthesis > RNA polymerase II-dependent transcription > transcription elongation > ELONGATOR transcription elongation complex > component ELP2
Identifier: 15.3.5.2.2
Parent bin: RNA biosynthesis > RNA polymerase II-dependent transcription > transcription elongation > ELONGATOR transcription elongation complex
